Organism: Fragaria vesca
Source: MapMan bin assignment (PLAZA 5.0)

Genes assigned to this bin (2):
- FvH4_2g03730
- FvH4_1g17790

MapMan bin: Chromatin organisation > post-translational histone modification > histone lysine methylation > class-I histone methyltransferase activities > PRC2 histone methylation complex > associated protein factors > PRC2-recruiting factor (TRB)
Identifier: 12.3.3.2.1.2.1
Parent bin: Chromatin organisation > post-translational histone modification > histone lysine methylation > class-I histone methyltransferase activities > PRC2 histone methylation complex > associated protein factors
